Threonine biosynthesis in Cyanobacterium aponinum PCC 10605

Genome GCF_000317675.1 (Cyanobacteriota); 2 of 3 orthologous groups present.

- ThrB, Homoserine kinase (COG0083; EC 2.7.1.39): CYAN10605_RS11430 (WP_015220099.1, 303 aa)
- ThrC, Threonine synthase (COG0498; EC 4.2.3.1): CYAN10605_RS11030 (WP_015220021.1, 435 aa), CYAN10605_RS14255 (WP_015220653.1, 371 aa)
Not found in this genome: SrkA (COG2334)
